Cell wall organisation > sporopollenin > exine wall formation > primexine deposition factor (NPU)
Lupinus albus, MapMan bin assignment (PLAZA 5.0)

Identifier: 21.8.3.3
Parent bin: Cell wall organisation > sporopollenin > exine wall formation

Genes assigned to this bin (1):
- Lalb_Chr19g0124021
